# Vesicle trafficking > post-Golgi trafficking > vesicle tethering > RAB-GTPase membrane association > RAB-GDI displacement factor (GDF) activities > A-class Rab-GDF protein

Organism: Dioscorea dumetorum
Source: MapMan bin assignment (PLAZA 5.0)

Genes assigned to this bin (6):
DDU059G0378, DDU210G0002, DDU212G0017, DDU256G0054, DDU659G0012, DDU743G0121

Identifier: 22.3.4.4.3.1
Parent bin: Vesicle trafficking > post-Golgi trafficking > vesicle tethering > RAB-GTPase membrane association > RAB-GDI displacement factor (GDF) activities
